Organism: Gloeothece verrucosa PCC 7822, genome GCF_000147335.1 (Cyanobacteriota); 14 of 15 orthologous groups of one pathway present.

- NuoB, NADH:ubiquinone oxidoreductase 20 kD subunit (chain B) or related Fe-S oxidoreductase (COG0377; EC 7.1.1.2): CYAN7822_RS24480 (WP_013324941.1, 248 aa)
  a ubiquinone + NADH + 5 H(+)(in) = a ubiquinol + NAD(+) + 4 H(+)(out)
- NuoD, NADH:ubiquinone oxidoreductase 49 kD subunit (chain D) (COG0649; EC 7.1.1.2): CYAN7822_RS17515 (WP_013323591.1, 393 aa)
  a ubiquinone + NADH + 5 H(+)(in) = a ubiquinol + NAD(+) + 4 H(+)(out)
- NuoK, NADH:ubiquinone oxidoreductase subunit 11 or 4L (chain K) (COG0713; EC 7.1.1.2): CYAN7822_RS12310 (WP_216701601.1, 101 aa)
  a ubiquinone + NADH + 5 H(+)(in) = a ubiquinol + NAD(+) + 4 H(+)(out)
- NuoA, NADH:ubiquinone oxidoreductase subunit 3 (chain A) (COG0838; EC 7.1.1.2): CYAN7822_RS24485 (WP_013324942.1, 120 aa)
  a ubiquinone + NADH + 5 H(+)(in) = a ubiquinol + NAD(+) + 4 H(+)(out)
- NuoJ, NADH:ubiquinone oxidoreductase subunit 6 (chain J) (COG0839; EC 7.1.1.2): CYAN7822_RS12305 (WP_013322599.1, 204 aa)
  a ubiquinone + NADH + 5 H(+)(in) = a ubiquinol + NAD(+) + 4 H(+)(out)
- NuoC, NADH:ubiquinone oxidoreductase 27 kD subunit (chain C) (COG0852; EC 7.1.1.2): CYAN7822_RS24475 (WP_013324940.1, 179 aa)
  a ubiquinone + NADH + 5 H(+)(in) = a ubiquinol + NAD(+) + 4 H(+)(out)
- NuoH, NADH:ubiquinone oxidoreductase subunit 1 (chain H) (COG1005; EC 7.1.1.2): CYAN7822_RS12295 (WP_013322597.1, 372 aa)
  a ubiquinone + NADH + 5 H(+)(in) = a ubiquinol + NAD(+) + 4 H(+)(out)
- NuoN, NADH:ubiquinone oxidoreductase subunit 2 (chain N) (COG1007; EC 7.1.1.2): CYAN7822_RS00515 (WP_013320269.1, 514 aa)
  a ubiquinone + NADH + 5 H(+)(in) = a ubiquinol + NAD(+) + 4 H(+)(out)
- NuoM, NADH:ubiquinone oxidoreductase subunit 4 (chain M) (COG1008; EC 7.1.1.2): CYAN7822_RS06930 (WP_013321526.1, 497 aa), CYAN7822_RS14130 (WP_041933246.1, 493 aa), CYAN7822_RS17820 (WP_013323651.1, 562 aa), CYAN7822_RS21270 (WP_013324315.1, 537 aa), CYAN7822_RS23860 (WP_013324816.1, 533 aa)
  a ubiquinone + NADH + 5 H(+)(in) = a ubiquinol + NAD(+) + 4 H(+)(out)
- NuoL, Membrane H+-translocase/NADH:ubiquinone oxidoreductase subunit 5 (chain L)/Multisubunit Na+/H+ antiporter, MnhA subunit (COG1009; EC 7.1.1.2): CYAN7822_RS06940 (WP_013321528.1, 615 aa), CYAN7822_RS14135 (WP_013322955.1, 632 aa), CYAN7822_RS27270 (WP_013325492.1, 693 aa)
  a ubiquinone + NADH + 5 H(+)(in) = a ubiquinol + NAD(+) + 4 H(+)(out)
- NuoG, NADH dehydrogenase/NADH:ubiquinone oxidoreductase 75 kD subunit (chain G) (COG1034; EC 7.1.1.2): CYAN7822_RS16940 (WP_013323484.1, 238 aa)
  a ubiquinone + NADH + 5 H(+)(in) = a ubiquinol + NAD(+) + 4 H(+)(out)
- NuoI, Formate hydrogenlyase subunit 6/NADH:ubiquinone oxidoreductase 23 kD subunit (chain I) (COG1143; EC 7.1.1.2): CYAN7822_RS12300 (WP_013322598.1, 196 aa), CYAN7822_RS26330 (WP_013325307.1, 75 aa)
  a ubiquinone + NADH + 5 H(+)(in) = a ubiquinol + NAD(+) + 4 H(+)(out)
- NuoF, NADH:ubiquinone oxidoreductase, NADH-binding 51 kD subunit (chain F) (COG1894; EC 7.1.1.2): CYAN7822_RS16955 (WP_013323487.1, 546 aa)
  a ubiquinone + NADH + 5 H(+)(in) = a ubiquinol + NAD(+) + 4 H(+)(out)
- NuoE, NADH:ubiquinone oxidoreductase 24 kD subunit (chain E) (COG1905; EC 7.1.1.2): CYAN7822_RS16955 (WP_013323487.1, 546 aa), CYAN7822_RS16960 (WP_013323488.1, 179 aa)
  a ubiquinone + NADH + 5 H(+)(in) = a ubiquinol + NAD(+) + 4 H(+)(out)
Not found in this genome: NDUFA12 (COG3761)

Pathway or system: NADH dehydrogenase.
